# Ascorbate and aldarate metabolism - Pseudoduganella chitinolytica
KEGG pathway tct00053
Organism: Pseudoduganella chitinolytica (Prokaryotes > Bacteria > Betaproteobacteria > Pseudoduganella)
Projected from a reference pathway through KEGG orthologs, so not all of it need apply to this organism.
Class: Metabolism > Carbohydrate metabolism

Reactions
* D-Glucuronolactone <=> D-Glucarate. D-Glucuronolactone + NAD+ + 2 H2O <=> D-Glucarate + NADH + H+ (R02957, EC 1.2.1.3). Catalysed by aldehyde dehydrogenase (NAD+): PX653_15445, PX653_26440.
* D-Glucarate <=> 5-Dehydro-4-deoxy-D-glucarate. D-Glucarate <=> 5-Dehydro-4-deoxy-D-glucarate + H2O (R02752, EC 4.2.1.40). Catalysed by glucarate dehydratase: gudD (PX653_08125), PX653_13555.
* 5-Dehydro-4-deoxy-D-glucarate <=> 2,5-Dioxopentanoate. 5-Dehydro-4-deoxy-D-glucarate <=> 2,5-Dioxopentanoate + H2O + CO2 (R02279, EC 4.2.1.41). Catalysed by 5-dehydro-4-deoxyglucarate dehydratase: kdgD (PX653_18160).
* 2,5-Dioxopentanoate <=> 2-Oxoglutarate. 2,5-Dioxopentanoate + NADP+ + H2O <=> 2-Oxoglutarate + NADPH + H+ (R00264, EC 1.2.1.26, 1.2.1.3). Catalysed by aldehyde dehydrogenase (NAD+): PX653_15445, PX653_26440; 2,5-dioxopentanoate dehydrogenase: PX653_03290, PX653_03825, PX653_18165.
* D-Glucarate <=> 2-Dehydro-3-deoxy-D-glucarate. D-Glucarate <=> 2-Dehydro-3-deoxy-D-glucarate + H2O (R08056, EC 4.2.1.40). Catalysed by glucarate dehydratase: gudD, PX653_13555.
* D-Galacturonate => D-Galactaro-1,5-lactone. D-Galacturonate + NAD+ <=> D-Galactaro-1,5-lactone + NADH + H+ (R10841, EC 1.1.1.203). Catalysed by uronate dehydrogenase: PX653_25755.
* L-Arabinonate <=> 2-Dehydro-3-deoxy-L-arabinonate. L-Arabinonate <=> 2-Dehydro-3-deoxy-L-arabinonate + H2O (R02522, EC 4.2.1.25). Catalysed by L-arabonate dehydrase: PX653_03815.
* D-Galactarate <=> 5-Dehydro-4-deoxy-D-glucarate. D-Galactarate <=> 5-Dehydro-4-deoxy-D-glucarate + H2O (R05608, EC 4.2.1.42). Catalysed by galactarate dehydratase: garD (PX653_25760).
